Pathway: Biotin metabolism - Pseudonocardia alni
KEGG pathway palq00780
Organism: Pseudonocardia alni (Prokaryotes > Bacteria > Actinomycetota > Pseudonocardia)
Derived from the reference map by orthology, which does not show that the pathway is active here.
Only part of this genome's gene assignments is listed here.
Class: Metabolism > Metabolism of cofactors and vitamins

[Reactions]
- 7,8-Diaminononanoate => Dethiobiotin. ATP + 7,8-Diaminononanoate + CO2 <=> ADP + Orthophosphate + Dethiobiotin (R03182, EC 6.3.3.3). Catalysed by dethiobiotin synthetase: bioD (PaSha_00575).
- Dethiobiotin => Biotin. Dethiobiotin + Sulfur donor + 2 S-Adenosyl-L-methionine + 2 e- + 2 H+ <=> Biotin + 2 L-Methionine + 2 5'-Deoxyadenosine (R01078, EC 2.8.1.6). Catalysed by biotin synthase: bioB (PaSha_00570).
- 8-Amino-7-(carboxyamino)nonanoate => Dethiobiotin. 8-Amino-7-(carboxyamino)nonanoate + ATP <=> Dethiobiotin + ADP + Orthophosphate (R12934, EC 6.3.3.3). Catalysed by dethiobiotin synthetase: bioD.

[Modules complete in this genome]
- Biotin biosynthesis, pimeloyl-ACP/CoA => biotin (M00123)
